AGORA2 Rhodococcus erythropolis BG43: Glutamate metabolism
Organism: Rhodococcus erythropolis BG43
10 reactions and 19 genes.

1. glutamate racemase (GLUR), EC 5.1.1.3
   D-Glutamate <=> L-glutamate  (cytosol)
   Genes: Rhodococcus_erythropolis_BG43__.RAST.CDS.1801

2. Glutamine Synthetase (GLNS), EC 6.3.1.2
   ATP + L-glutamate + Ammonium => ADP + L-glutamine + H+ + phosphate  (cytosol)
   Genes: Rhodococcus_erythropolis_BG43__.RAST.CDS.3685 or (Rhodococcus_erythropolis_BG43__.RAST.CDS.3482 or Rhodococcus_erythropolis_BG43__.RAST.CDS.3454)

3. glutaminase (GLUN), EC 1.4.1.13, 1.4.7.1, 3.5.1.2, 3.5.1.38, 4.3.3.6, 6.3.4.2, 6.3.5.2, 6.3.5.4, 6.3.5.5
   L-glutamine + H2O => L-glutamate + Ammonium  (cytosol)
   Genes: Rhodococcus_erythropolis_BG43__.RAST.CDS.2736

4. Glutamate Decarboxylase (GLUDC), EC 4.1.1.15
   L-glutamate + H+ => 4-Aminobutanoate + CO2  (cytosol)
   Genes: Rhodococcus_erythropolis_BG43__.RAST.CDS.3292 or Rhodococcus_erythropolis_BG43__.RAST.CDS.3370

5. 4-aminobutyrate transaminase (ABTA), EC 2.6.1.19
   4-Aminobutanoate + 2-Oxoglutarate => L-glutamate + Succinic semialdehyde  (cytosol)
   Genes: Rhodococcus_erythropolis_BG43__.RAST.CDS.5491 or Rhodococcus_erythropolis_BG43__.RAST.CDS.607

6. glutamate dehydrogenase (NAD) (GLUDxi), EC 1.4.1.4
   L-glutamate + H2O + NAD+ => 2-Oxoglutarate + H+ + NADH + Ammonium  (cytosol)
   Genes: Rhodococcus_erythropolis_BG43__.RAST.CDS.3673 or Rhodococcus_erythropolis_BG43__.RAST.CDS.605 or Rhodococcus_erythropolis_BG43__.RAST.CDS.5056

7. glutamate dehydrogenase (NADP) (GLUDy), EC 1.4.1.4
   L-glutamate + H2O + NADP+ <=> 2-Oxoglutarate + H+ + NADPH + Ammonium  (cytosol)
   Genes: Rhodococcus_erythropolis_BG43__.RAST.CDS.3687

8. L-Glutamate:NADP+ oxidoreductase (transaminating) (GLUOX), EC 1.4.1.13
   2 L-glutamate + NADP+ <=> 2-Oxoglutarate + L-glutamine + H+ + NADPH  (cytosol)
   Genes: (Rhodococcus_erythropolis_BG43__.RAST.CDS.3210 or Rhodococcus_erythropolis_BG43__.RAST.CDS.49) and (Rhodococcus_erythropolis_BG43__.RAST.CDS.3211 or Rhodococcus_erythropolis_BG43__.RAST.CDS.5603 or Rhodococcus_erythropolis_BG43__.RAST.CDS.48)

9. 1-pyrroline-5-carboxylate dehydrogenase (P5CD), EC 1.5.1.12
   1-Pyrroline-5-carboxylate + 2 H2O + NAD+ => L-glutamate + H+ + NADH  (cytosol)
   Genes: Rhodococcus_erythropolis_BG43__.RAST.CDS.4573

10. 1-pyrroline-5-carboxylate dehydrogenase (PUTA3), EC 1.5.1.12
   L-Glutamate 5-semialdehyde + H2O + NAD+ => L-glutamate + 2 H+ + NADH  (cytosol)
   Genes: Rhodococcus_erythropolis_BG43__.RAST.CDS.4573